# Styrene degradation - Paraburkholderia sp. SOS3
KEGG pathway para00643
Organism: Paraburkholderia sp. SOS3 (Prokaryotes > Bacteria > Betaproteobacteria > Paraburkholderia)
The steps and any description are KEGG's general ones. This genome's genes are matched to them by orthology.
Only part of this genome's gene assignments is listed here.
Class: Metabolism > Xenobiotics biodegradation and metabolism

[Reactions]
4-Maleylacetoacetate <=> 4-Fumarylacetoacetate (R03181, EC 5.2.1.2). Catalysed by maleylacetoacetate isomerase: BTO02_02620, BTO02_21100.
4-Fumarylacetoacetate => Fumarate + Acetoacetate. Acetoacetate + Fumarate <=> 4-Fumarylacetoacetate + H2O (R01364, EC 3.7.1.2). Catalysed by fumarylacetoacetase: BTO02_17010, BTO02_21040; fumarylacetoacetate (FAA) hydrolase: BTO02_02200.
Acrylic acid => Propenoyl-CoA. Acetyl-CoA + Acrylic acid <=> Acetate + Propenoyl-CoA (R05509, EC 2.8.3.12). Catalysed by glutaconate CoA-transferase, subunit A: BTO02_33025; glutaconate CoA-transferase, subunit B: BTO02_33020.
Acrylonitrile => Acrylamide. Acrylamide <=> Acrylonitrile + H2O (R05379, EC 4.2.1.84). Catalysed by nitrile hydratase subunit alpha: BTO02_11125, BTO02_23870; nitrile hydratase subunit beta: BTO02_11130, BTO02_23865.
Acrylamide => Acrylic acid. Acrylic acid + Ammonia <=> Acrylamide + H2O (R05551, EC 3.5.1.4). Catalysed by amidase: BTO02_01530, amiE (BTO02_05650), amiE (BTO02_25220), BTO02_25870, BTO02_26740, BTO02_29190, BTO02_29195, BTO02_30655.
Phenylacetonitrile => 2-Phenylacetamide. Phenylacetonitrile + H2O <=> 2-Phenylacetamide (R07854, EC 4.2.1.84). Catalysed by nitrile hydratase subunit alpha: BTO02_11125, BTO02_23870; nitrile hydratase subunit beta: BTO02_11130, BTO02_23865.
2-Phenylacetamide => Phenylacetic acid. 2-Phenylacetamide + H2O <=> Phenylacetic acid + Ammonia (R02540, EC 3.5.1.4). Catalysed by amidase: BTO02_01530, amiE, BTO02_25870, BTO02_26740, BTO02_29190, BTO02_29195, BTO02_30655.
Phenylacetonitrile => Phenylacetic acid. Phenylacetonitrile + 2 H2O <=> Phenylacetic acid + Ammonia (R07855, EC 3.5.5.1). Catalysed by nitrilase: BTO02_00325, BTO02_04855, BTO02_28980.
